Thiamine biosynthesis in Saccharomonospora viridis DSM 43017

Genome GCF_000023865.1 (Actinomycetota); 7 of 11 orthologous groups present.

- ThiC, 4-amino-2-methyl-5-hydroxymethylpyrimidine (HMP) synthase ThiC (COG0422; EC 4.1.99.17): SVIR_RS16930 (WP_015787730.1, 548 aa)
  5-amino-1-(5-phospho-beta-D-ribosyl)imidazole + S-adenosyl-L-methionine = 4-amino-2-methyl-5-(phosphooxymethyl)pyrimidine + CO + 5'-deoxyadenosine + formate + L-methionine + 3 H(+)
- ThiD, Hydroxymethylpyrimidine/phosphomethylpyrimidine kinase (COG0351; EC 2.7.1.49;EC 2.7.4.7): SVIR_RS16935 (WP_015787731.1, 279 aa), SVIR_RS16940 (WP_037309047.1, 277 aa)
  4-amino-5-hydroxymethyl-2-methylpyrimidine + ATP = 4-amino-2-methyl-5-(phosphooxymethyl)pyrimidine + ADP + H(+); 4-amino-2-methyl-5-(phosphooxymethyl)pyrimidine + ATP = 4-amino-2-methyl-5-(diphosphooxymethyl)pyrimidine + ADP
- ThiS, Sulfur carrier protein ThiS (COG2104): SVIR_RS16965 (WP_037309053.1, 66 aa)
- ThiE, Thiamine monophosphate synthase (COG0352; EC 2.5.1.3): SVIR_RS16975 (WP_015787739.1, 225 aa)
  (1) 2-[(2R,5Z)-2-carboxy-4-methylthiazol-5(2H)-ylidene]ethyl phosphate + 4-amino-2-methyl-5-(diphosphooxymethyl)pyrimidine + 2 H(+) = thiamine phosphate + CO2 + diphosphate. (2) 2-(2-carboxy-4-methylthiazol-5-yl)ethyl phosphate + 4-amino-2-methyl-5-(diphosphooxymethyl)pyrimidine + 2 H(+) = thiamine phosphate + CO2 + diphosphate. (3) 4-methyl-5-(2-phosphooxyethyl)-thiazole + 4-amino-2-methyl-5-(diphosphooxymethyl)pyrimidine + H(+) = thiamine phosphate + diphosphate
- ThiI, Adenylyl- and sulfurtransferase ThiI (COG0301; EC 2.8.1.4): SVIR_RS13170 (WP_015786994.1, 393 aa)
  [ThiI sulfur-carrier protein]-S-sulfanyl-L-cysteine + a uridine in tRNA + 2 reduced [2Fe-2S]-[ferredoxin] + ATP + H(+) = [ThiI sulfur-carrier protein]-L-cysteine + a 4-thiouridine in tRNA + 2 oxidized [2Fe-2S]-[ferredoxin] + AMP + diphosphate
- ThiG, Thiazole synthase ThiGH, ThiG subunit (COG2022; EC 2.8.1.10): SVIR_RS16960 (WP_015787736.1, 261 aa)
  [ThiS sulfur-carrier protein]-C-terminal-Gly-aminoethanethioate + 2-iminoacetate + 1-deoxy-D-xylulose 5-phosphate = [ThiS sulfur-carrier protein]-C-terminal Gly-Gly + 2-[(2R,5Z)-2-carboxy-4-methylthiazol-5(2H)-ylidene]ethyl phosphate + 2 H2O + H(+)
- ThiL, Thiamine monophosphate kinase (COG0611; EC 2.7.4.16): SVIR_RS04475 (WP_012796406.1, 322 aa)
  thiamine phosphate + ATP = thiamine diphosphate + ADP
Not found in this genome: ThiH (COG1060), ThiM (COG2145), ThiN (COG1564), ThiR (COG1992)
